# Nutrient uptake > phosphorus assimilation > phosphate uptake > phosphate transporter (PHO1)

Organism: Lolium perenne
Source: MapMan bin assignment (PLAZA 5.0)

Genes assigned to this bin (4):
- V3.Lp_chr5_0G18028
- V3.Lp_chr7_0.1G3286
- V3.Lp_scaffold_356G10
- V3.Lp_scaffold_356G2

Identifier: 25.3.2.2
Parent bin: Nutrient uptake > phosphorus assimilation > phosphate uptake
